# Chromatin organisation > post-translational histone modification > histone acetylation > NuA4 histone acetyltransferase complex > TINTIN module > methylation reader component MRG

Organism: Glycine max
Source: MapMan bin assignment (MapMan store resource 533)

Genes assigned to this bin (4):
- LOC100800645 (protein MRG2)
- LOC100782900 (protein MRG1)
- LOC100808266 (protein MRG1)
- LOC100777259 (protein MRG2)

Identifier: 12.3.2.1.3.2
Parent bin: Chromatin organisation > post-translational histone modification > histone acetylation > NuA4 histone acetyltransferase complex > TINTIN module
